L-phenylalanine degradation in Arenibacter troitsensis

Class: Amino-acid degradation. Proteins placed by automatic annotation (unreviewed entries).

Other members. Genes: SAMN03080602_01886 (A0A1X7JJ26)
